Riboflavin biosynthesis in Pelomicrobium methylotrophicum

Class: Cofactor biosynthesis. Proteins placed by automatic annotation (unreviewed entries).

Sub-pathway: 2-hydroxy-3-oxobutyl phosphate from D-ribulose 5-phosphate
Step 1 of 1: 3,4-dihydroxy-2-butanone-4-phosphate synthase (EC 4.1.99.12). Genes: ribB (FR698_13880, A0A5C7EQC1)
  D-ribulose 5-phosphate = (2S)-2-hydroxy-3-oxobutyl phosphate + formate + H(+) [RHEA:18457]

Sub-pathway: 5-amino-6-(D-ribitylamino)uracil from GTP
Step 1 of 4: GTP cyclohydrolase II (EC 3.5.4.25). Genes: ribA (FR698_04070, A0A5C7EX09)
  GTP + 4 H2O = 2,5-diamino-6-hydroxy-4-(5-phosphoribosylamino)-pyrimidine + formate + 2 phosphate + 3 H(+) [RHEA:23704]
Step 2 of 4: diaminohydroxyphosphoribosylaminopyrimidine deaminase (EC 3.5.4.26); 5-amino-6-(5-phosphoribosylamino)uracil reductase (EC 1.1.1.193). Genes: ribD (FR698_13890, A0A5C7ESC5)
  2,5-diamino-6-hydroxy-4-(5-phosphoribosylamino)-pyrimidine + H2O + H(+) = 5-amino-6-(5-phospho-D-ribosylamino)uracil + NH4(+) [RHEA:21868]
  5-amino-6-(5-phospho-D-ribitylamino)uracil + NADP(+) = 5-amino-6-(5-phospho-D-ribosylamino)uracil + NADPH + H(+) [RHEA:17845]

Sub-pathway: riboflavin from 2-hydroxy-3-oxobutyl phosphate and 5-amino-6-(D-ribitylamino)uracil
Step 1 of 2: 6,7-dimethyl-8-ribityllumazine synthase (EC 2.5.1.78). Genes: ribH (FR698_13875, A0A5C7ETN3)
  (2S)-2-hydroxy-3-oxobutyl phosphate + 5-amino-6-(D-ribitylamino)uracil = 6,7-dimethyl-8-(1-D-ribityl)lumazine + phosphate + 2 H2O + H(+) [RHEA:26152]
